A KEGG organism pathway
Organism: Orrella marina (Prokaryotes > Bacteria > Betaproteobacteria > Orrella)
Genes are placed on KEGG's reference pathway by orthology. The organism may not use every step.

## Reactions
- L-Glutamate => L-Glutamyl 5-phosphate. ATP + L-Glutamate <=> ADP + L-Glutamyl 5-phosphate (R00239, EC 2.7.2.11). Catalysed by glutamate 5-kinase: DBV39_12995.
- L-Glutamyl 5-phosphate => L-Glutamate 5-semialdehyde. L-Glutamate 5-semialdehyde + Orthophosphate + NADP+ <=> L-Glutamyl 5-phosphate + NADPH + H+ (R03313, EC 1.2.1.41). Catalysed by glutamate-5-semialdehyde dehydrogenase: DBV39_08540.

Name of this pathway: Carbapenem biosynthesis - Orrella marina
KEGG pathway boz00332
Class: Metabolism > Biosynthesis of other secondary metabolites
